AMP biosynthesis via salvage pathway in Weissella paramesenteroides ATCC 33313

Class: Purine metabolism. Proteins placed by automatic annotation (unreviewed entries).

Sub-pathway: AMP from ADP
Step 1 of 1: adenylate kinase (EC 2.7.4.3). Genes: adk (HMPREF0877_0437, C5R8Z2)
  AMP + ATP = 2 ADP [RHEA:12973]

Sub-pathway: AMP from adenine
Step 1 of 1: adenine phosphoribosyltransferase (EC 2.4.2.7). Genes: apt (HMPREF0877_1598, C5RCA2)
  AMP + diphosphate = 5-phospho-alpha-D-ribose 1-diphosphate + adenine [RHEA:16609]
